Organism: Ceratophyllum demersum
Source: MapMan bin assignment (PLAZA 5.0)

Genes assigned to this bin (1):
- CDE07G1035

MapMan bin: Cell cycle organisation > organellar DNA replication > RNA primer removal > mitochondrial RNA exonuclease
Identifier: 13.5.6.2
Parent bin: Cell cycle organisation > organellar DNA replication > RNA primer removal
